Organism: Quercus lobata
Source: MapMan bin assignment (PLAZA 5.0)

4-hydroxybenzoate:polyprenyl diphosphate transferase (4):
- LOC115982635 (4-hydroxybenzoate polyprenyltransferase, mitochondrial-like)
- LOC115982967 (4-hydroxybenzoate polyprenyltransferase, mitochondrial-like)
- QL08p053645
- QL08p053649

Hexaprenyldihydroxybenzoate O-methyltransferase (3):
LOC115953264, QL07p048830, QL08p043446

C-methyltransferase (2):
COQ5, LOC115968988

Hydroxylase (1):
LOC115960078

MapMan bin: Coenzyme metabolism > prenylquinone biosynthesis > ubiquinone biosynthesis
Identifier: 7.8.3
Parent bin: Coenzyme metabolism > prenylquinone biosynthesis
Child terms with annotated genes: Coenzyme metabolism > prenylquinone biosynthesis > ubiquinone biosynthesis > 4-hydroxybenzoate:polyprenyl diphosphate transferase (COQ2) (4); Coenzyme metabolism > prenylquinone biosynthesis > ubiquinone biosynthesis > hexaprenyldihydroxybenzoate O-methyltransferase (COQ3) (3); Coenzyme metabolism > prenylquinone biosynthesis > ubiquinone biosynthesis > C-methyltransferase (COQ5) (2); Coenzyme metabolism > prenylquinone biosynthesis > ubiquinone biosynthesis > hydroxylase (COQ6) (1)
